Galactose metabolism - Mycobacterium kokjensenii
KEGG pathway mkk00052
Organism: Mycobacterium kokjensenii (Prokaryotes > Bacteria > Actinomycetota > Mycolicibacter)
The steps and any description are KEGG's general ones. This genome's genes are matched to them by orthology.
Only part of this genome's gene assignments is listed here.
Class: Metabolism > Carbohydrate metabolism

Galactose degradation, Leloir pathway, galactose => alpha-D-glucose-1P (module M00632, complete in this genome):
(1) D-Galactose <=> alpha-D-Galactose (R10619, EC 5.1.3.3). Catalysed by aldose 1-epimerase: MU0083_000287.
(2) alpha-D-Galactose => alpha-D-Galactose 1-phosphate. Reaction R01092.
(3) alpha-D-Galactose 1-phosphate + UDP-glucose <=> UDP-alpha-D-galactose + D-Glucose 1-phosphate. UDP-glucose + alpha-D-Galactose 1-phosphate <=> D-Glucose 1-phosphate + UDP-alpha-D-galactose (R00955, EC 2.7.7.12). Catalysed by UDPglucose--hexose-1-phosphate uridylyltransferase: galT (MU0083_000516).
(4) UDP-alpha-D-galactose <=> UDP-glucose. Reaction R00291.

Modules complete in this genome:
  Galactose degradation, Leloir pathway, galactose => alpha-D-glucose-1P (M00632)
  UDP-Gal biosynthesis, Gal => UDP-Gal (M00554)
